A KEGG organism pathway
Organism: Andreesenella acetica (Prokaryotes > Bacteria > Clostridia > Andreesenella)
Projected from a reference pathway through KEGG orthologs, so not all of it need apply to this organism.

Genes
- tagO (CACET_c02100): undecaprenyl-phosphate N-acetylglucosaminyl 1-phosphate transferase TagO [K02851; EC 2.7.8.33, 2.7.8.35]

Name of this pathway: O-Antigen repeat unit biosynthesis - Andreesenella acetica
KEGG pathway cace00542
Class: Metabolism > Glycan biosynthesis and metabolism

O-antigen is a repetitive glycan polymer synthesized as the most variable part in the lipopolysaccharide (LPS) biosynthesis (map00541). Structural diversity of O-antigen repeat units results from genetic diversity as summarized here for completely sequenced Escherichia coli genomes, many of which are for pathogenic strains.
